Tryptophan metabolism - Methanomicrobium antiquum
KEGG pathway manq00380
Organism: Methanomicrobium antiquum (Prokaryotes > Archaea > Methanobacteriota > Methanomicrobium)
Genes are placed on KEGG's reference pathway by orthology. The organism may not use every step.
Class: Metabolism > Amino acid metabolism

## Reactions
  L-Formylkynurenine => L-Kynurenine. L-Formylkynurenine + H2O <=> Formate + L-Kynurenine (R01959, EC 3.5.1.9). Catalysed by arylformamidase: L1994_08285.
  Formylanthranilate => Anthranilate. Formylanthranilate + H2O <=> Formate + Anthranilate (R00988, EC 3.5.1.9). Catalysed by arylformamidase: L1994_08285.
  2-Oxoadipate => Glutaryl-CoA. 2-Oxoadipate + CoA + NAD+ <=> Glutaryl-CoA + CO2 + NADH + H+ (R01933, EC 1.2.1.-). Catalysed by dihydrolipoyl dehydrogenase: L1994_00190.
  Acetoacetyl-CoA => Acetyl-CoA. 2 Acetyl-CoA <=> CoA + Acetoacetyl-CoA (R00238, EC 2.3.1.9). Catalysed by acetyl-CoA C-acetyltransferase: L1994_08670.
  5-Hydroxy-N-formylkynurenine => 5-Hydroxykynurenine. 5-Hydroxy-N-formylkynurenine + H2O <=> 5-Hydroxykynurenine + Formate (R04911, EC 3.5.1.9). Catalysed by arylformamidase: L1994_08285.
